A KEGG organism pathway
Organism: Vibrio tubiashii (Prokaryotes > Bacteria > other Gammaproteobacteria > Vibrio)
Genes are placed on KEGG's reference pathway by orthology. The organism may not use every step.

Reaction sequence 1
Step 1: Oxaloacetate + Propanoyl-CoA <=> 2-Methylcitrate. 2-Methylcitrate + CoA <=> Propanoyl-CoA + Oxaloacetate + H2O (R00931, EC 2.3.3.5). Catalysed by 2-methylcitrate synthase: IX91_07220.
Step 2: 2-Methylcitrate => 2-Methyl-trans-aconitate. 2-Methylcitrate <=> 2-Methyl-trans-aconitate + H2O (R11263, EC 4.2.1.117). Catalysed by 2-methylcitrate dehydratase (2-methyl-trans-aconitate forming): IX91_07225.
Step 3: 2-Methyl-trans-aconitate <=> (Z)-But-2-ene-1,2,3-tricarboxylate (R11264, EC 5.3.3.-). Catalysed by 2-methylaconitate isomerase: IX91_07230.
Step 4: (Z)-But-2-ene-1,2,3-tricarboxylate <=> (2S,3R)-3-Hydroxybutane-1,2,3-tricarboxylate. (2S,3R)-3-Hydroxybutane-1,2,3-tricarboxylate <=> (Z)-But-2-ene-1,2,3-tricarboxylate + H2O (R04425, EC 4.2.1.99). Catalysed by aconitate hydratase 2 / 2-methylisocitrate dehydratase: IX91_02400; aconitate hydratase A / 2-methylisocitrate dehydratase: IX91_24075.
Step 5: (2S,3R)-3-Hydroxybutane-1,2,3-tricarboxylate <=> Succinate. (2S,3R)-3-Hydroxybutane-1,2,3-tricarboxylate <=> Pyruvate + Succinate (R00409, EC 4.1.3.30). Catalysed by isocitrate/methylisocitrate lyase: IX91_03275; methylisocitrate lyase: prpB (IX91_07215).
Step 6: Succinate => Fumarate. Quinone + Succinate <=> Hydroquinone + Fumarate (R02164, EC 1.3.5.1). Catalysed by succinate dehydrogenase flavoprotein subunit: sdhA (IX91_04125); succinate dehydrogenase iron-sulfur subunit: sdhB (IX91_04130); succinate dehydrogenase membrane anchor subunit: sdhD (IX91_04120); succinate dehydrogenase flavoprotein subunit: IX91_14315; succinate dehydrogenase iron-sulfur subunit: IX91_14320.
Step 7: Fumarate => (S)-Malate. (S)-Malate <=> Fumarate + H2O (R01082, EC 4.2.1.2). Catalysed by fumarate hydratase, class I: IX91_08840; fumarate hydratase, class II: aspA (IX91_18510).
Step 8: (S)-Malate => Oxaloacetate. (S)-Malate + NAD+ <=> Oxaloacetate + NADH + H+ (R00342, EC 1.1.1.37). Catalysed by malate dehydrogenase: IX91_13315.

Reaction sequence 2 (genes listed for only part of it)
Step 1: S,S-Dimethyl-beta-propiothetin => Dimethyl sulfide + 3-Hydroxypropanoate. Reaction R13452. No gene is listed for this step.
Step 2: 3-Hydroxypropanoate <=> 3-Oxopropanoate (R13457). Catalysed by 3-hydroxypropionate dehydrogenase: IX91_06440.
Step 3: 3-Oxopropanoate => Acetyl-CoA. 3-Oxopropanoate + CoA + NAD+ <=> Acetyl-CoA + CO2 + NADH + H+ (R00705, EC 1.2.1.18, 1.2.1.27). Catalysed by malonate-semialdehyde dehydrogenase (acetylating) / methylmalonate-semialdehyde dehydrogenase: IX91_06445, IX91_20830. Alternatively: 3-Oxopropanoate + CoA + NADP+ <=> Acetyl-CoA + CO2 + NADPH + H+ (R00706, EC 1.2.1.18). Catalysed by malonate-semialdehyde dehydrogenase (acetylating) / methylmalonate-semialdehyde dehydrogenase: IX91_06445, IX91_20830.

Further reactions
Propenoyl-CoA <=> 3-Hydroxypropionyl-CoA. 3-Hydroxypropionyl-CoA <=> Propenoyl-CoA + H2O (R03045, EC 4.2.1.17). Catalysed by 3-hydroxyacyl-CoA dehydrogenase / enoyl-CoA hydratase / 3-hydroxybutyryl-CoA epimerase: fadJ (IX91_04825); 3-hydroxyacyl-CoA dehydrogenase / enoyl-CoA hydratase / 3-hydroxybutyryl-CoA epimerase / enoyl-CoA isomerase: fadB (IX91_15325).
Propanoyl-CoA <=> Propionyladenylate. Propionyladenylate + CoA <=> AMP + Propanoyl-CoA (R00926, EC 6.2.1.1, 6.2.1.17). Catalysed by acetyl-CoA synthetase: IX91_00930; propionyl-CoA synthetase: prpE (IX91_07235).
Propionyladenylate <=> Propanoate. ATP + Propanoate <=> Diphosphate + Propionyladenylate (R01354, EC 6.2.1.1, 6.2.1.17). Catalysed by acetyl-CoA synthetase: IX91_00930; propionyl-CoA synthetase: prpE.
Propanoyl phosphate <=> Propanoyl-CoA. Propanoyl-CoA + Orthophosphate <=> Propanoyl phosphate + CoA (R00921, EC 2.3.1.8). Catalysed by phosphate acetyltransferase: IX91_09780.
2-Oxobutanoate <=> Propanoyl-CoA. 2-Oxobutanoate + CoA <=> Propanoyl-CoA + Formate (R06987, EC 2.3.1.54). Catalysed by formate C-acetyltransferase: IX91_09555.
Thiamin diphosphate + 2-Oxobutanoate => 2-(alpha-Hydroxypropyl)thiamine diphosphate. 2-Oxobutanoate + Thiamin diphosphate <=> 2-(alpha-Hydroxypropyl)thiamine diphosphate + CO2 (R10996, EC 1.2.4.4). Catalysed by 2-oxoisovalerate dehydrogenase E1 component subunit alpha: IX91_20920; 2-oxoisovalerate dehydrogenase E1 component subunit beta: IX91_20925.
2-(alpha-Hydroxypropyl)thiamine diphosphate + Enzyme N6-(lipoyl)lysine <=> Enzyme N6-(S-propyldihydrolipoyl)lysine + Thiamin diphosphate (R10997, EC 1.2.4.4). Catalysed by 2-oxoisovalerate dehydrogenase E1 component subunit alpha: IX91_20920; 2-oxoisovalerate dehydrogenase E1 component subunit beta: IX91_20925.
Enzyme N6-(S-propyldihydrolipoyl)lysine => Enzyme N6-(dihydrolipoyl)lysine + Propanoyl-CoA. Propanoyl-CoA + Enzyme N6-(dihydrolipoyl)lysine <=> CoA + Enzyme N6-(S-propyldihydrolipoyl)lysine (R10998, EC 2.3.1.168). Catalysed by 2-oxoisovalerate dehydrogenase E2 component (dihydrolipoyl transacylase): IX91_20930.
Enzyme N6-(dihydrolipoyl)lysine => Enzyme N6-(lipoyl)lysine. Enzyme N6-(dihydrolipoyl)lysine + NAD+ <=> Enzyme N6-(lipoyl)lysine + NADH + H+ (R07618, EC 1.8.1.4). Catalysed by dihydrolipoyl dehydrogenase: IX91_02315.
Propanoate <=> Propanoyl-CoA. Acetyl-CoA + Propanoate <=> Acetate + Propanoyl-CoA (R00928, EC 2.8.3.1). Catalysed by propionate CoA-transferase: IX91_17085.
Propanoate <=> Propanoyl phosphate. ATP + Propanoate <=> ADP + Propanoyl phosphate (R01353, EC 2.7.2.1). Catalysed by acetate kinase: IX91_09775, IX91_20460.
Propenoyl-CoA => Propanoyl-CoA. Propanoyl-CoA + NADP+ <=> Propenoyl-CoA + NADPH + H+ (R00919, EC 1.3.1.-). Catalysed by acrylyl-CoA reductase (NADPH): IX91_00080.
Acetyl-CoA => Malonyl-CoA. ATP + Acetyl-CoA + HCO3- <=> ADP + Orthophosphate + Malonyl-CoA (R00742, EC 6.4.1.2). Catalysed by acetyl-CoA carboxylase, biotin carboxylase subunit: IX91_00915; acetyl-CoA carboxylase carboxyl transferase subunit alpha: IX91_11850; acetyl-CoA carboxylase carboxyl transferase subunit beta: IX91_04590, IX91_08565; acetyl-CoA carboxylase biotin carboxyl carrier protein: IX91_00920.
(S)-Methylmalonate semialdehyde => Propanoyl-CoA. (S)-Methylmalonate semialdehyde + CoA + NAD+ <=> Propanoyl-CoA + CO2 + NADH + H+ (R00935, EC 1.2.1.27). Catalysed by malonate-semialdehyde dehydrogenase (acetylating) / methylmalonate-semialdehyde dehydrogenase: IX91_06445, IX91_20830.
Succinate <=> Succinyl-CoA. ATP + Succinate + CoA <=> ADP + Orthophosphate + Succinyl-CoA (R00405, EC 6.2.1.5). Catalysed by succinyl-CoA synthetase alpha subunit: IX91_04150; succinyl-CoA synthetase beta subunit: sucC (IX91_04145).
2-Hydroxybutanoic acid <=> 2-Oxobutanoate. 2-Hydroxybutanoic acid + NAD+ <=> 2-Oxobutanoate + NADH + H+ (R01000, EC 1.1.1.27). Catalysed by L-lactate dehydrogenase: IX91_08305.
Glycerone phosphate => Methylglyoxal. Glycerone phosphate <=> Methylglyoxal + Orthophosphate (R01016, EC 4.2.3.3). Catalysed by methylglyoxal synthase: IX91_19255.
Methylglyoxal => Hydroxyacetone. Methylglyoxal + NADPH + H+ <=> Hydroxyacetone + NADP+ (R02528, EC 1.1.1.-). Catalysed by NADP-dependent alcohol dehydrogenase: IX91_19280.
Methylglyoxal => Hydroxyacetone. Methylglyoxal + NADH + H+ <=> Hydroxyacetone + NAD+ (R10718, EC 1.1.1.-). Catalysed by methylglyoxal reductase: IX91_06420.
(S)-Lactate <=> Lactoyl-CoA. Lactoyl-CoA + Propanoate <=> (S)-Lactate + Propanoyl-CoA (R01449, EC 2.8.3.1). Catalysed by propionate CoA-transferase: IX91_17085.

Compounds on the reference map, across all species
Acetyl-CoA; Oxaloacetate; Succinate; Thiamin diphosphate; Malonyl-CoA; Succinyl-CoA; beta-Alanine; Propanoyl-CoA; 2-Oxobutanoate; Glycerone phosphate; Propanoate; (S)-Lactate; 3-Oxopropanoate; (S)-Lactaldehyde; Propanal; Acrylic acid; Methylglyoxal; Propane-1,2-diol; (S)-Methylmalonyl-CoA; Propynoate; Lactoyl-CoA; Propenoyl-CoA; 3-Hydroxypropanoate; (R)-Methylmalonyl-CoA; Methylmalonate; 2-Methylcitrate; beta-Alanyl-CoA; Propanoyl phosphate; (Z)-But-2-ene-1,2,3-tricarboxylate; (2S,3R)-3-Hydroxybutane-1,2,3-tricarboxylate; Hydroxyacetone; 3-Hydroxypropionyl-CoA; Propane-1-ol; Propionyladenylate; 2-Hydroxybutanoic acid; 3-Oxopropionyl-CoA; (S)-Methylmalonate semialdehyde; Enzyme N6-(lipoyl)lysine; Enzyme N6-(dihydrolipoyl)lysine; 2-(alpha-Hydroxypropyl)thiamine diphosphate; Enzyme N6-(S-propyldihydrolipoyl)lysine; 2-Methyl-trans-aconitate

Name of this pathway: Propanoate metabolism - Vibrio tubiashii
KEGG pathway vtu00640
Class: Metabolism > Carbohydrate metabolism

Modules complete in this genome
Methylcitrate cycle (M00982)

Related pathways
Glycolysis / Gluconeogenesis; Citrate cycle (TCA cycle); Glycine, serine and threonine metabolism; Cysteine and methionine metabolism; Valine, leucine and isoleucine degradation; beta-Alanine metabolism; Pyruvate metabolism; C5-Branched dibasic acid metabolism; Pantothenate and CoA biosynthesis
